L-proline degradation into L-glutamate in Halosaccharopolyspora lacisalsi

Class: Amino-acid degradation. Proteins placed by automatic annotation (unreviewed entries).

Sub-pathway: L-glutamate from L-proline
Step 1 of 2: proline dehydrogenase (EC 1.5.5.2). Genes: FHX42_003142 (A0A839DZU6)
  L-proline + a quinone = (S)-1-pyrroline-5-carboxylate + a quinol + H(+) [RHEA:23784]
Step 2 of 2: L-glutamate gamma-semialdehyde dehydrogenase (EC 1.2.1.88). Genes: FHX42_003143 (A0A839E200)
  L-glutamate 5-semialdehyde + NAD(+) + H2O = L-glutamate + NADH + 2 H(+) [RHEA:30235]
